Organism: Holzapfeliella floricola DSM 23037 = JCM 16512. Proteins placed by automatic annotation (unreviewed entries).

Sub-pathway: FAD from FMN
Step 1 of 1: FAD synthase (EC 2.7.7.2); riboflavin kinase (EC 2.7.1.26). Genes: FC86_GL000902 (A0A0R2DIB7)
  FMN + ATP + H(+) = FAD + diphosphate [RHEA:17237]
  riboflavin + ATP = FMN + ADP + H(+) [RHEA:14357]

Pathway: FAD biosynthesis (cofactor biosynthesis) in Holzapfeliella floricola DSM 23037 = JCM 16512.
